Fatty acid beta-oxidation in Roseateles oligotrophus

Class: Lipid metabolism. Proteins placed by automatic annotation (unreviewed entries).

Member: 3-hydroxyacyl-CoA dehydrogenase (EC 1.1.1.35). Genes: HNP55_003357 (A0A840LDS5), HNP55_003982 (A0A840LFM0)
  a (3S)-3-hydroxyacyl-CoA + NAD(+) = a 3-oxoacyl-CoA + NADH + H(+) [RHEA:22432]
Other members. Genes: HNP55_001334 (A0A840L9L6)
